Peptidoglycan biosynthesis in unclassified Ruminococcaceae (metagenomic species pangenome msp_0664)
Subsystem of Gut microbiome atlas model msp_0664, a genome-scale metabolic model of unclassified Ruminococcaceae (metagenomic species pangenome msp_0664). It holds 9 reactions.
The model file names no subsystems; reactions are grouped by the subsystem or pathway that their identifiers have in BiGG, VMH, KEGG or MetaCyc, so a group may be only a fragment of its pathway.

reaction | equation | compartment | EC | gene rule | PMID
rxn03140: UDP-N-acetylmuramoyl-L-alanyl-D-glutamyl-L-lysine:alanyl-D-alanine | ATP + Ala-Ala + UDP-N-acetylmuramoyl-L-alanyl-D-glutamyl-L-lysine → ADP + Phosphate + H+ + UDP-N-acetylmuramoyl-L-alanyl-D-glutamyl-L-lysyl-D-alanyl-D-alanine | cytosol | 6.3.2.10 | - | -
rxn03141: UDP-N-acetylmuramoyl-L-alanyl-D-glutamyl-L-lysine:alanyl-D-alanine | ATP + Ala-Ala + UDP-N-acetylmuramoyl-L-alanyl-gamma-D-glutamyl-L-lysine → ADP + Phosphate + H+ + UDPMurAc(oyl-L-Ala-D-gamma-Glu-L-Lys-D-Ala-D-Ala) | cytosol | 6.3.2.10 | - | -
rxn03903: UDPMurAc(oyl-L-Ala-D-gamma-Glu-L-Lys-D-Ala-D-Ala):undecaprenyl- | Undecaprenylphosphate + UDPMurAc(oyl-L-Ala-D-gamma-Glu-L-Lys-D-Ala-D-Ala) ⇌ UMP + MurAc(oyl-L-Ala-D-gamma-Glu-L-Lys-D-Ala-D-Ala)-diphospho- undecaprenol | cytosol | 2.7.8.13 | - | -
rxn03904: UDPMurAc(oyl-L-Ala-D-gamma-Glu-L-Lys-D-Ala-D-Ala):undecaprenyl- | Undecaprenylphosphate + UDP-N-acetylmuramoyl-L-alanyl-D-glutamyl-6-carboxy-L-lysyl-D-alanyl- D-alanine ⇌ UMP + Undecaprenyl-diphospho-N-acetylmuramoyl-L-alanyl-D-glutamyl-meso-2-6-diaminopimeloyl-D-alanyl-D-alanine | cytosol | 2.7.8.13 | - | -
rxn03408: UDP-N-acetylglucosamine-N-acetylmuramyl-(pentapeptide)pyrophosphoryl-undecaprenol N-acetylglucosamine transferase | UDP-N-acetylglucosamine + Undecaprenyl-diphospho-N-acetylmuramoyl-L-alanyl-D-glutamyl-meso-2-6-diaminopimeloyl-D-alanyl-D-alanine ⇌ UDP + Undecaprenyl-diphospho-N-acetylmuramoyl--N-acetylglucosamine-L-ala-D-glu-meso-2-6-diaminopimeloyl-D-ala-D-ala | cytosol | 2.4.1.227 | - | -
rxn03933: UDP-N-acetylglucosamine-N-acetylmuramyl-(pentapeptide)pyrophosphoryl-undecaprenol N-acetylglucosamine transferase | UDP-N-acetylglucosamine + MurAc(oyl-L-Ala-D-gamma-Glu-L-Lys-D-Ala-D-Ala)-diphospho- undecaprenol ⇌ UDP + Undecaprenyl-diphospho-N-acetylmuramoyl-(N-acetylglucosamine)-L-alanyl-gamma-D-glutamyl-L-lysyl-D-alanyl-D-alanine | cytosol | 2.4.1.227 | - | -
rxn03407: Undecaprenyl-diphospho-N-acetylmuramoyl-(N-acetylglucosamine)- | ATP + NH3 + Undecaprenyl-diphospho-N-acetylmuramoyl-(N-acetylglucosamine)-L-alanyl-gamma-D-glutamyl-L-lysyl-D-alanyl-D-alanine → ADP + Phosphate + H+ + Undecaprenyl-diphospho-N-acetylmuramoyl-(N-acetylglucosamine)-L-alanyl-D-isoglutaminyl-L-lysyl-D-alanyl-D-alanine | cytosol | 6.3.1.2 | - | -
rxn03900: ATP:undecaprenol phosphotransferase | ATP + Undecaprenol → ADP + Undecaprenylphosphate | cytosol | 2.7.1.66 | - | -
rxn03901: Undecaprenyl-diphosphate phosphohydrolase | H2O + Bactoprenyl diphosphate → Phosphate + H+ + Undecaprenylphosphate | cytosol | 3.6.1.27 | - | -